One subsystem of AGORA2 Bacteroides gallinarum DSM 18171 JCM 13658, a genome-scale metabolic model of Bacteroides gallinarum DSM 18171 JCM 13658, version 2.01: 4 reactions and 2 genes.

- 4-Aminobutanal + H2O + NAD+ -> 4-Aminobutanoate + 2 H+ + NADH in the cytosol. Aminobutyraldehyde Dehydrogenase (EC 1.2.1.-, 1.2.1.19, 1.2.1.3), encoded by JCM13658_RS14335. Rhea 19108; KEGG R02549; MetaNetX MNXR95191.
- 4-Aminobutanal + H2O + NADP+ <-> 4-Aminobutanoate + 2 H+ + NADPH in the cytosol. 4-Aminobutyraldehyde:nad[c]+ oxidoreductase (EC 1.2.1.3), encoded by JCM13658_RS14335. MetaNetX MNXR14923.
- L-aspartate + H+ -> beta-alanine + CO2 in the cytosol. Aspartate 1-Decarboxylase (EC 4.1.1.11, 4.1.1.15), encoded by JCM13658_RS21295. Rhea 19500; KEGG R00489; MetaNetX MNXR96077.
- beta-Aminopropion aldehyde + H2O + NAD+ -> beta-alanine + 2 H+ + NADH in the cytosol. Beta-Aminopropion Aldehyde:NAD+ Oxidoreductase, encoded by JCM13658_RS14335. MetaNetX MNXR95891.

Subsystem: Beta-alanine metabolism